A KEGG organism pathway
Organism: Desulfurobacterium thermolithotrophum (Prokaryotes > Bacteria > Aquificota > Desulfurobacterium)
Projected from a reference pathway through KEGG orthologs, so not all of it need apply to this organism.
Only part of this genome's gene assignments is listed here.

## Reaction sequence 1
(1) UDP => dUDP. dUDP + Thioredoxin disulfide + H2O <=> Thioredoxin + UDP (R02018, EC 1.17.4.1). Catalysed by ribonucleoside-diphosphate reductase alpha chain: Dester_0256; ribonucleoside-diphosphate reductase beta chain: Dester_0257.
(2) dUDP <=> dUTP. ATP + dUDP <=> ADP + dUTP (R02331, EC 2.7.4.6). Catalysed by nucleoside-diphosphate kinase: Dester_1089.
(3) dUTP => dUMP. dUTP + H2O <=> dUMP + Diphosphate (R02100, EC 3.6.1.23). Catalysed by dUTP diphosphatase: Dester_0184.
(4) dUMP => dTMP. 5,10-Methylenetetrahydrofolate + dUMP + NADPH + H+ <=> Tetrahydrofolate + dTMP + NADP+ (R06613, EC 2.1.1.148). Catalysed by thymidylate synthase (FAD): Dester_0323.
(5) dTMP => dTDP. ATP + dTMP <=> ADP + dTDP (R02094, EC 2.7.4.9). Catalysed by dTMP kinase: Dester_0954.
(6) dTDP <=> dTTP. ATP + dTDP <=> ADP + dTTP (R02093, EC 2.7.4.6). Catalysed by nucleoside-diphosphate kinase: Dester_1089.

## Reaction sequence 2
(1) UMP <=> UDP. ATP + UMP <=> ADP + UDP (R00158, EC 2.7.4.22). Catalysed by uridylate kinase: Dester_1425.
(2) UDP <=> UTP. ATP + UDP <=> ADP + UTP (R00156, EC 2.7.4.6). Catalysed by nucleoside-diphosphate kinase: Dester_1089.
(3) UTP => CTP. ATP + UTP + Ammonia <=> ADP + Orthophosphate + CTP (R00571, EC 6.3.4.2). Catalysed by CTP synthase: Dester_0722. Alternatively: ATP + UTP + L-Glutamine + H2O <=> ADP + Orthophosphate + CTP + L-Glutamate (R00573, EC 6.3.4.2). Catalysed by CTP synthase: Dester_0722.
(4) CTP <=> CDP. ATP + CDP <=> ADP + CTP (R00570, EC 2.7.4.6). Catalysed by nucleoside-diphosphate kinase: Dester_1089.

## Reaction sequence 3
(1) ADP => dADP. dADP + Thioredoxin disulfide + H2O <=> Thioredoxin + ADP (R02017, EC 1.17.4.1). Catalysed by ribonucleoside-diphosphate reductase alpha chain: Dester_0256; ribonucleoside-diphosphate reductase beta chain: Dester_0257.
(2) dADP => dATP. ATP + dADP <=> ADP + dATP (R01137, EC 2.7.4.6). Catalysed by nucleoside-diphosphate kinase: Dester_1089.
(3) New starting compound: GDP => dGDP. dGDP + Thioredoxin disulfide + H2O <=> GDP + Thioredoxin (R02019, EC 1.17.4.1). Catalysed by ribonucleoside-diphosphate reductase alpha chain: Dester_0256; ribonucleoside-diphosphate reductase beta chain: Dester_0257.
(4) dGDP => dGTP. ATP + dGDP <=> ADP + dGTP (R01857, EC 2.7.4.6). Catalysed by nucleoside-diphosphate kinase: Dester_1089.
(5) New starting compound: CDP => dCDP. dCDP + Thioredoxin disulfide + H2O <=> Thioredoxin + CDP (R02024, EC 1.17.4.1). Catalysed by ribonucleoside-diphosphate reductase alpha chain: Dester_0256; ribonucleoside-diphosphate reductase beta chain: Dester_0257.
(6) dCDP <=> dCTP. ATP + dCDP <=> ADP + dCTP (R02326, EC 2.7.4.6). Catalysed by nucleoside-diphosphate kinase: Dester_1089.
(7) New starting compound: UDP => dUDP. Reaction R02018 (Dester_0256, Dester_0257), as in step 1 of reaction sequence 1.
(8) dUDP <=> dUTP. Reaction R02331 (Dester_1089), as in step 2 of reaction sequence 1.

## Reaction sequence 4
(1) L-Glutamine => Carbamoyl phosphate. 2 ATP + L-Glutamine + HCO3- + H2O <=> 2 ADP + Orthophosphate + L-Glutamate + Carbamoyl phosphate (R00575, EC 6.3.5.5). Catalysed by carbamoyl-phosphate synthase large subunit: Dester_0119, Dester_0872; carbamoyl-phosphate synthase small subunit: Dester_1401.
(2) Carbamoyl phosphate => N-Carbamoyl-L-aspartate. Carbamoyl phosphate + L-Aspartate <=> Orthophosphate + N-Carbamoyl-L-aspartate (R01397, EC 2.1.3.2). Catalysed by aspartate carbamoyltransferase catalytic subunit: Dester_0707.
(3) N-Carbamoyl-L-aspartate <=> (S)-Dihydroorotate. (S)-Dihydroorotate + H2O <=> N-Carbamoyl-L-aspartate (R01993, EC 3.5.2.3). Catalysed by dihydroorotase: Dester_0705.
(4) (S)-Dihydroorotate <=> Orotate. (S)-Dihydroorotate + NAD+ <=> Orotate + H+ + NADH (R01869, EC 1.3.1.14). Catalysed by dihydroorotate dehydrogenase (NAD+) catalytic subunit: Dester_1492.
(5) Orotate + 5-Phospho-alpha-D-ribose 1-diphosphate <=> Orotidine 5'-phosphate. Orotidine 5'-phosphate + Diphosphate <=> Orotate + 5-Phospho-alpha-D-ribose 1-diphosphate (R01870, EC 2.4.2.10). Catalysed by orotate phosphoribosyltransferase: Dester_1477.
(6) Orotidine 5'-phosphate => UMP. Orotidine 5'-phosphate <=> UMP + CO2 (R00965, EC 4.1.1.23). Catalysed by orotidine-5'-phosphate decarboxylase: Dester_0103.

## Further reactions
UMP => Uridine. UMP + H2O <=> Uridine + Orthophosphate (R00963, EC 3.1.3.5). Catalysed by 5'/3'-nucleotidase: Dester_1530.
dUMP => dUDP. ATP + dUMP <=> ADP + dUDP (R02098, EC 2.7.4.9). Catalysed by dTMP kinase: Dester_0954.
dUMP => Deoxyuridine. dUMP + H2O <=> Deoxyuridine + Orthophosphate (R02102, EC 3.1.3.5). Catalysed by 5'/3'-nucleotidase: Dester_1530.
dTMP => Thymidine. dTMP + H2O <=> Thymidine + Orthophosphate (R01569, EC 3.1.3.5). Catalysed by 5'/3'-nucleotidase: Dester_1530.
dTTP => dTMP. dTTP + H2O <=> dTMP + Diphosphate (R11323, EC 3.6.1.9). Catalysed by nucleoside triphosphate diphosphatase: Dester_1329.
UTP => UMP. UTP + H2O <=> UMP + Diphosphate (R00662, EC 3.6.1.9). Catalysed by nucleoside triphosphate diphosphatase: Dester_1329.
UTP => dUTP. UTP + Formate <=> dUTP + CO2 + H2O (R11635, EC 1.1.98.6). Catalysed by ribonucleoside-triphosphate reductase (formate): Dester_0251.
CTP => CMP. CTP + H2O <=> CMP + Diphosphate (R00515, EC 3.6.1.9). Catalysed by nucleoside triphosphate diphosphatase: Dester_1329.
Cytidine => CMP. ATP + Cytidine <=> ADP + CMP (R00513, EC 2.7.1.213). Catalysed by nucleoside kinase: Dester_0039.
CMP => Cytidine. CMP + H2O <=> Cytidine + Orthophosphate (R00511, EC 3.1.3.5). Catalysed by 5'/3'-nucleotidase: Dester_1530.
CMP <=> CDP. ATP + CMP <=> ADP + CDP (R00512, EC 2.7.4.25). Catalysed by CMP/dCMP kinase: Dester_0407.
dCMP => dUMP. dCMP + H2O <=> dUMP + Ammonia (R01663, EC 3.5.4.12). Catalysed by dCMP deaminase: Dester_0720.
dCMP => Deoxycytidine. dCMP + H2O <=> Deoxycytidine + Orthophosphate (R01664, EC 3.1.3.5). Catalysed by 5'/3'-nucleotidase: Dester_1530.
dCMP <=> dCDP. ATP + dCMP <=> ADP + dCDP (R01665, EC 2.7.4.25). Catalysed by CMP/dCMP kinase: Dester_0407.
2'-Deoxy-5-hydroxymethylcytidine-5'-diphosphate => 2'-Deoxy-5-hydroxymethylcytidine-5'-triphosphate. 2'-Deoxy-5-hydroxymethylcytidine-5'-diphosphate + ATP <=> 2'-Deoxy-5-hydroxymethylcytidine-5'-triphosphate + ADP (R00139, EC 2.7.4.6). Catalysed by nucleoside-diphosphate kinase: Dester_1089.
CTP => dCTP. CTP + Formate <=> dCTP + CO2 + H2O (R11636, EC 1.1.98.6). Catalysed by ribonucleoside-triphosphate reductase (formate): Dester_0251.
2',3'-Cyclic UMP => 3'-UMP. 2',3'-Cyclic UMP + H2O <=> 3'-UMP (R03538, EC 3.1.4.16). Catalysed by 2',3'-cyclic-nucleotide 2'-phosphodiesterase: Dester_0433.
3'-UMP => Uridine. 3'-UMP + H2O <=> Uridine + Orthophosphate (R01877, EC 3.1.3.6). Catalysed by 5'/3'-nucleotidase: Dester_1530.
2',3'-Cyclic CMP => 3'-CMP. 2',3'-Cyclic CMP + H2O <=> 3'-CMP (R03929, EC 3.1.4.16). Catalysed by 2',3'-cyclic-nucleotide 2'-phosphodiesterase: Dester_0433.
3'-CMP => Cytidine. 3'-CMP + H2O <=> Cytidine + Orthophosphate (R02370, EC 3.1.3.6). Catalysed by 5'/3'-nucleotidase: Dester_1530.

The pathway described above: Pyrimidine metabolism - Desulfurobacterium thermolithotrophum
KEGG pathway dte00240
Class: Metabolism > Nucleotide metabolism

## Modules complete in this genome
Pyrimidine ribonucleotide biosynthesis, UMP => UDP/UTP,CDP/CTP (M00052)
Deoxyribonucleotide biosynthesis, ADP/GDP/CDP/UDP => dATP/dGTP/dCTP/dUTP (M00053)
Pyrimidine deoxyribonucleotide biosynthesis, UDP => dTTP (M00938)
